Pathway: Bacterial secretion system - Flavobacterium galactosidilyticum
KEGG pathway fgc03070
Organism: Flavobacterium galactosidilyticum (Prokaryotes > Bacteria > Bacteroidota > Flavobacterium)
Projected from a reference pathway through KEGG orthologs, so not all of it need apply to this organism.
Class: Environmental Information Processing > Membrane transport

Gram-negative bacteria secrete a wide range of proteins whose functions include biogenesis of organelles, such as pilli and flagella, nutrient acquisition, virulence, and efflux of drugs and other toxins. Six distinct secretion systems have been shown to mediate protein export through the inner and outer membranes of Gram-negative bacteria. These pathways are highly conserved throughout the Gram-negative bacterial species. In Gram-positive bacteria, secreted proteins are commonly translocated across the single membrane by the Sec pathway or the two-arginine (Tat) pathway.

Genes:
- LNP27_04985: TolC family protein [K12340]
- LNP27_05995: TolC family protein [K12340]
- LNP27_10700: TolC family protein [K12340]
- LNP27_12100: TolC family protein [K12340]
- LNP27_12645: TolC family protein [K12340]
- LNP27_13170: TolC family protein [K12340]
- secDF (LNP27_00215): (GenBank) protein translocase subunit SecDF [K12257]
- secE (LNP27_00620): (GenBank) preprotein translocase subunit SecE [K03073]
- secG (LNP27_06740): (GenBank) preprotein translocase subunit SecG [K03075]
- secY (LNP27_01385): (GenBank) preprotein translocase subunit SecY [K03076]
- yajC (LNP27_08505): (GenBank) preprotein translocase subunit YajC [K03210]
- yidC (LNP27_00065): (GenBank) membrane protein insertase YidC [K03217]
- secA (LNP27_13800): (GenBank) preprotein translocase subunit SecA [K03070; EC 7.4.2.8]
- ftsY (LNP27_07470): (GenBank) signal recognition particle-docking protein FtsY [K03110]
- ffh (LNP27_14900): (GenBank) signal recognition particle protein [K03106; EC 3.6.5.4]
- LNP27_03825: twin-arginine translocase TatA/TatE family subunit [K03116]
- LNP27_06420: twin-arginine translocase TatA/TatE family subunit [K03116]
- tatC (LNP27_07195): (GenBank) twin-arginine translocase subunit TatC [K03118]
